CTP biosynthesis via de novo pathway in Maribacter algicola

Class: Pyrimidine metabolism. Proteins placed by automatic annotation (unreviewed entries).

Sub-pathway: UDP from UMP (UMPK route)
Step 1 of 1: UMP kinase (EC 2.7.4.22). Genes: pyrH (DZC72_02185, A0A426RP60)
  UMP + ATP = UDP + ADP [RHEA:24400]

Sub-pathway: CTP from UDP
Step 2 of 2: CTP synthase (glutamine hydrolyzing) (EC 6.3.4.2). Genes: pyrG (DZC72_16645, A0A426RF97)
  UTP + L-glutamine + ATP + H2O = CTP + L-glutamate + ADP + phosphate + 2 H(+) [RHEA:26426]
  UTP + NH4(+) + ATP = CTP + ADP + phosphate + 2 H(+) [RHEA:16597]
  L-glutamine + H2O = L-glutamate + NH4(+) [RHEA:15889]
